DUMP biosynthesis in Flavobacterium beibuense

Class: Pyrimidine metabolism. Proteins placed by automatic annotation (unreviewed entries).

Sub-pathway: dUMP from dCTP (dUTP route)
Step 2 of 2: dUTP diphosphatase (EC 3.6.1.23). Genes: dut (NU09_1391, A0A444WDH1)
  dUTP + H2O = dUMP + diphosphate + H(+) [RHEA:10248]
